CDP-diacylglycerol biosynthesis in Microlunatus flavus

Class: Phospholipid metabolism. Proteins placed by automatic annotation (unreviewed entries).

Sub-pathway: CDP-diacylglycerol from sn-glycerol 3-phosphate
Step 3 of 3: phosphatidate cytidylyltransferase (EC 2.7.7.41). Genes: SAMN05421756_1045 (A0A1H9GUD0)
  a 1,2-diacyl-sn-glycero-3-phosphate + CTP + H(+) = a CDP-1,2-diacyl-sn-glycerol + diphosphate [RHEA:16229]
